Organism: Azospirillum griseum. Proteins placed by automatic annotation (unreviewed entries).

Sub-pathway: 2-hydroxy-3-oxosuccinate from L-tartrate
Step 1 of 1: tartrate decarboxylase (EC 4.1.1.73); tartrate dehydrogenase (EC 1.1.1.93); D-malate dehydrogenase (decarboxylating) (EC 1.1.1.83). Genes: EJ903_18600 (A0A3S0K2U1)
  (2R,3R)-tartrate + H(+) = (R)-glycerate + CO2 [RHEA:13317]
  (2R,3R)-tartrate + NAD(+) = 2-hydroxy-3-oxosuccinate + NADH + H(+) [RHEA:15209]
  tartrate + NAD(+) = 2-hydroxy-3-oxosuccinate + NADH + H(+) [RHEA:18853]
  (2R,3S)-tartrate + NAD(+) = 2-hydroxy-3-oxosuccinate + NADH + H(+) [RHEA:16457]
  (R)-malate + NAD(+) = pyruvate + CO2 + NADH [RHEA:18365]
Step 1 of 1: tartrate dehydrogenase (EC 1.1.1.93); tartrate decarboxylase (EC 4.1.1.73); D-malate dehydrogenase (decarboxylating) (EC 1.1.1.83). Genes: EJ903_14645 (A0A3S0KA85)
  tartrate + NAD(+) = 2-hydroxy-3-oxosuccinate + NADH + H(+) [RHEA:18853]
  (2R,3S)-tartrate + NAD(+) = 2-hydroxy-3-oxosuccinate + NADH + H(+) [RHEA:16457]
  (2R,3R)-tartrate + NAD(+) = 2-hydroxy-3-oxosuccinate + NADH + H(+) [RHEA:15209]
  (2R,3R)-tartrate + H(+) = (R)-glycerate + CO2 [RHEA:13317]
  (R)-malate + NAD(+) = pyruvate + CO2 + NADH [RHEA:18365]

Pathway: tartrate degradation (carbohydrate acid metabolism) in Azospirillum griseum.
